MapMan bin: Cytoskeleton organisation > plastid movement > actin filament reorganisation > stability co-factor *(PMIR)
Species: Solanum tuberosum
Database: MapMan bin assignment (Mercator4 v7, UniTato)
Identifier: 20.5.3.3
Parent bin: Cytoskeleton organisation > plastid movement > actin filament reorganisation

Genes assigned to this bin (3):
- Soltu.DM.05G015710
- Soltu.DM.07G012250
- Soltu.DM.08G012720
